# Lipid metabolism > fatty acid biosynthesis > endoplasmic reticulum-localized fatty acid elongase (FAE) system > fatty acid elongation complex > 3-ketoacyl-CoA reductase (KCR)

Organism: Dioscorea dumetorum
Source: MapMan bin assignment (PLAZA 5.0)

Genes assigned to this bin (1):
- DDU629G0013

Identifier: 5.1.6.1.1
Parent bin: Lipid metabolism > fatty acid biosynthesis > endoplasmic reticulum-localized fatty acid elongase (FAE) system > fatty acid elongation complex
